A KEGG organism pathway
Organism: Hydrogenovibrio thermophilus (Prokaryotes > Bacteria > other Gammaproteobacteria > Hydrogenovibrio)
The steps and any description are KEGG's general ones. This genome's genes are matched to them by orthology.

Genes
mutS (EPV75_08545): DNA mismatch repair protein MutS [K03555]
mutL (EPV75_06005): DNA mismatch repair endonuclease MutL [K03572]
EPV75_00910: DNA helicase II [K03657; EC 5.6.2.4]
EPV75_06655: exodeoxyribonuclease VII large subunit [K03601; EC 3.1.11.6]
xseB (EPV75_06650): exodeoxyribonuclease VII small subunit [K03602; EC 3.1.11.6]
EPV75_06895: DHH family phosphoesterase [K07462; EC 3.1.-.-]
ssb (EPV75_02160): single-stranded DNA-binding protein [K03111]
EPV75_06135: DNA polymerase III subunit alpha [K02337; EC 2.7.7.7]
EPV75_00010: DNA polymerase III subunit beta [K02338; EC 2.7.7.7]
EPV75_03265: DNA polymerase III subunit gamma/tau [K02343; EC 2.7.7.7]
holA (EPV75_03010): DNA polymerase III subunit delta [K02340; EC 2.7.7.7]
holB (EPV75_04030): DNA polymerase III subunit delta' [K02341; EC 2.7.7.7]
EPV75_01635: 3'-5' exonuclease [K02342; EC 2.7.7.7]
EPV75_05185: DNA polymerase III subunit epsilon [K02342; EC 2.7.7.7]
EPV75_06160: 3'-5' exonuclease [K02342; EC 2.7.7.7]
EPV75_09205: 3'-5' exonuclease [K02342; EC 2.7.7.7]
EPV75_09385: DNA polymerase III subunit chi [K02339; EC 2.7.7.7]
ligA (EPV75_06850): NAD-dependent DNA ligase LigA [K01972; EC 6.5.1.2]

Name of this pathway: Mismatch repair - Hydrogenovibrio thermophilus
KEGG pathway htr03430
Class: Genetic Information Processing > Replication and repair
